Gut microbiome atlas model msp_0761, a genome-scale metabolic model of unclassified Clostridiales 5 (metagenomic species pangenome msp_0761): subsystems with one or two reactions
The model file names no subsystems; reactions are grouped by the subsystem or pathway that their identifiers have in BiGG, VMH, KEGG or MetaCyc, so a group may be only a fragment of its pathway.

(aminomethyl)phosphonate degradation
1. Pyrophosphate phosphohydrolase, EC 3.6.1.1
   H2O + PPi => 2 Phosphate + 2 H+  (cytosol)

pyruvate fermentation to acetate and lactate I
1. pyruvate:NAD+ 2-oxidoreductase (CoA-acetylating), EC 1.2.4.1, 1.8.1.4, 2.3.1.12, 1.2.1.51
   NAD + CoA + Pyruvate => NADH + CO2 + Acetyl-CoA  (cytosol)

Taurine and hypotaurine metabolism
1. Acetyl-CoA:orthophosphate acetyltransferase, EC 2.3.1.8
   Phosphate + Acetyl-CoA + H+ <=> CoA + Acetylphosphate  (cytosol)
2. ATP:acetate phosphotransferase, EC 2.7.2.1, 2.7.2.15
   ADP + Acetylphosphate => ATP + Acetate + H+  (cytosol)

superoxide radicals degradation
1. Superoxide:superoxide oxidoreductase, EC 1.15.1.1
   2 O2- => O2 + H2O2  (cytosol)

glucose and glucose-1-phosphate degradation
1. D-Glucose-1-phosphate phosphohydrolase, EC 3.1.3.10
   H2O + Glucose-1-phosphate => Phosphate + D-Glucose + H+  (cytosol)

D-Alanine metabolism
1. L-Alanine racemase, EC 5.1.1.1
   L-Alanine <=> D-Alanine  (cytosol)
2. D-AlanineD-Alanine ligase (ADP-forming), EC 6.3.2.4
   ATP + 2 D-Alanine => ADP + Phosphate + H+ + Ala-Ala  (cytosol)

Synthesis and degradation of ketone bodies
1. (S)-3-Hydroxy-3-methylglutaryl-CoA acetoacetate-lyase, EC 4.1.3.4
   HMG-CoA <=> Acetyl-CoA + Acetoacetate  (cytosol)
2. Succinyl-CoA:3-oxo-acid CoA-transferase, EC 2.8.3.5
   Succinyl-CoA + Acetoacetate <=> Succinate + Acetoacetyl-CoA  (cytosol)

S-methyl-5-thio-alpha-D-ribose 1-phosphate degradation II
1. O-Acetyl-L-homoserine acetate-lyase (adding methanethiol), EC 2.5.1.49, 4.2.99.10
   MTTL + O-Acetyl-L-homoserine => Acetate + L-Methionine + H+  (cytosol)

Tryptophan metabolism
1. L-Tryptophan:oxygen 2-oxidoreductase(decarboxylating), EC 1.13.12.3
   O2 + L-Tryptophan => H2O + CO2 + Indole-3-acetamide  (cytosol)

beta-Alanine metabolism
1. 3-Oxopropanoate:NAD+ oxidoreductase (decarboxylating,, EC 1.2.1.18, 1.2.1.27
   NAD + CoA + 3-Oxopropanoate => NADH + CO2 + Acetyl-CoA  (cytosol)
2. 3-Oxopropanoate:NADP+ oxidoreductase (decarboxylating,, EC 1.2.1.18
   NADP + CoA + 3-Oxopropanoate => NADPH + CO2 + Acetyl-CoA  (cytosol)

glycerol degradation V
1. Phosphoenolpyruvate:glycerone phosphotransferase, EC 2.7.1.121
   Phosphoenolpyruvate + Glycerone => Pyruvate + Glycerone-phosphate  (cytosol)

Carbon fixation in photosynthetic organisms
1. D-Fructose 6-phosphate:D-glyceraldehyde-3-phosphate glycolaldehyde, EC 2.2.1.1
   D-fructose-6-phosphate + Glyceraldehyde3-phosphate <=> D-Xylulose5-phosphate + D-Erythrose4-phosphate  (cytosol)
2. Sedoheptulose 1,7-bisphosphate D-glyceraldehyde-3-phosphate-lyase, EC 4.1.2.13
   Sedoheptulose 1,7-bisphosphate <=> Glycerone-phosphate + D-Erythrose4-phosphate  (cytosol)

Biotin metabolism
1. Biotin:CoA ligase (AMP-forming), EC 6.2.1.11, 6.3.4.9, 6.3.4.10, 6.3.4.11, 6.3.4.15
   PPi + Biotinyl-5-AMP => ATP + H+ + BIOT  (cytosol)
2. Biotinyl-5'-AMP:apo-[carboxylase] ligase (AMP-forming), EC 6.3.4.9, 6.3.4.10, 6.3.4.11, 6.3.4.15
   Biotinyl-5-AMP + Apo-[carboxylase] => AMP + Holo-[carboxylase]  (cytosol)

Inositol phosphate metabolism
1. myo-Inositol 1-phosphate phosphahydrolase, EC 3.1.3.25
   H2O + Inositol 1-phosphate => Phosphate + H+ + L-Inositol  (cytosol)
2. myo-Inositol 4-phosphate phosphahydrolase, EC 3.1.3.25
   H2O + Inositol 4-phosphate => Phosphate + H+ + L-Inositol  (cytosol)

Toluene degradation
1. 4-hydroxybenzaldehyde:NAD+ oxidoreductase, EC 1.2.1.28, 1.2.1.64, 1.2.1.67
   H2O + NAD + p-Hydroxybenzaldehyde => NADH + 2 H+ + 4-Hydroxybenzoate  (cytosol)

L-idonate degradation
1. D-Gluconate:NAD+ 5-oxidoreductase, EC 1.1.1.69
   NADH + H+ + 5-Dehydrogluconate => NAD + GLCN  (cytosol)
2. D-Gluconate:NADP+ 5-oxidoreductase, EC 1.1.1.69
   NADPH + H+ + 5-Dehydrogluconate => NADP + GLCN  (cytosol)

sedoheptulose bisphosphate bypass
1. ATP:Sedoheptulose 7-phosphate 1-phosphotransferase, EC 2.7.1.11
   ATP + Sedoheptulose7-phosphate => ADP + Sedoheptulose 1,7-bisphosphate  (cytosol)

L-lysine biosynthesis I
1. L-Aspartate-4-semialdehyde hydro-lyase (adding pyruvate and, EC 4.2.1.52
   Pyruvate + L-Aspartate4-semialdehyde => 2 H2O + H+ + Dihydrodipicolinate  (cytosol)

Cyanoamino acid metabolism
1. amygdalin beta-glucosidase, EC 3.2.1.117
   H2O + (R)-Amygdalin => D-Glucose + (R)-Prunasin  (cytosol)
2. (R)-Prunasin beta-D-glucohydrolase, EC 3.2.1.118
   H2O + (R)-Prunasin => D-Glucose + Mandelonitrile  (cytosol)

Aminobenzoate degradation
1. 4-Nitrophenyl phosphate phosphohydrolase, EC 3.1.3.1, 3.1.3.2, 3.1.3.41
   H2O + 4-Nitrophenyl phosphate => Phosphate + H+ + PNP  (cytosol)

superpathway of seleno-compound metabolism
1. O3-Acetyl-L-serine acetate-lyase (adding hydrogen sulfide), EC 2.5.1.47
   O-Acetyl-L-serine + Selenide <=> Acetate + H+ + Selenocysteine  (cytosol)

D-Arginine and D-ornithine metabolism
1. D-threo-2,4-diaminopentanoate:NADP+ oxidoreductase(phosphorylating), EC 1.2.1.12, 1.4.1.12
   H2O + NADP + 2,4-Diaminopentanoate <=> NADPH + NH3 + H+ + 2-Amino-4-oxopentanoate  (cytosol)

lactose degradation II
1. 3-Ketolactose galactohydrolase, EC 3.2.1.23
   H2O + 3-Ketolactose => beta-D-Glucose + 3-Keto-beta-D-galactose  (cytosol)

Tyrosine metabolism
1. 3,4-Dihydroxyphenylethyleneglycol:NAD+ oxidoreductase, EC 1.1.1.1
   NADH + H+ + 3,4-Dihydroxymandelaldehyde => NAD + 3,4-Dihydroxyphenylethyleneglycol  (cytosol)

Phenylpropanoid biosynthesis
1. beta-D-Glucosyl-2-coumarinate glucohydrolase, EC 3.2.1.21
   H2O + beta-D-Glucosyl-2-coumarinate => D-Glucose + 2-Coumarinate  (cytosol)

Atrazine degradation
1. 4-(Ethylamino)-2-hydroxy-6-(isopropylamino)-1,3,5-triazine, EC 3.5.99.3
   Ethylamine + N-Isopropylammelide => H2O + H+ + Hydroxyatrazine  (cytosol)
2. 4-(ethylamino)-2-hydroxy-6-(isopropylamino)-1,3,5-triazine, EC 3.5.99.3
   H2O + 2-Chloro-4-hydroxy-6-amino-1,3,5-triazine <=> H+ + Cl- + Ammelide  (cytosol)

poly(ribitol phosphate) wall teichoic acid biosynthesis I (B. subtilis)
1. UDP-N-acetyl-D-mannosamine:N-acetyl-beta-D-, EC 2.4.1.187
   UDP-N-acetyl-D-mannosamine + Undecaprenyl diphospho N-acetyl-glucosamine <=> UDP + N-Acetyl-beta-D-mannosaminyl-1,4-N-acetyl-D- glucosaminyldiphosphoundecaprenol  (cytosol)

Butirosin and neomycin biosynthesis
1. FMNH2:NAD+ oxidoreductase, EC 1.5.1.29
   NADH + FMN + H+ => NAD + FMNH2  (cytosol)
2. FMNH2:NADP+ oxidoreductase, EC 1.5.1.29
   NADPH + FMN + H+ => NADP + FMNH2  (cytosol)

Biosynthesis of ansamycins
1. sedoheptulose-7-phosphate:D-glyceraldehyde-3-phosphate, EC 2.2.1.1
   ribose-5-phosphate + Aminofructose 6-phosphate => Sedoheptulose7-phosphate + Iminoerythrose 4-phosphate  (cytosol)

Naphthalene degradation
1. alcohol:NAD+ oxidoreductase, EC 1.1.1.1
   NADH + H+ + 1-Naphthaldehyde => NAD + 1-Naphthalenemethanol  (cytosol)
2. alcohol:NAD+ oxidoreductase, EC 1.1.1.1
   NADH + H+ + 2-Naphthaldehyde => NAD + (2-Naphthyl)methanol  (cytosol)

glycine betaine biosynthesis IV (from glycine)
1. S-adenosyl-L-methionine:sarcosine N-methyltransferase, EC 2.1.1.156, 2.1.1.157
   S-Adenosyl-L-methionine + Sarcosine => S-Adenosyl-homocysteine + H+ + Dimethylglycine  (cytosol)

kojibiose degradation
1. 2-alpha-D-glucosyl-D-glucose:phosphate beta-D-glucosyltransferase, EC 2.4.1.230
   Phosphate + H+ + 2-alpha-D-Glucosyl-D-glucose <=> D-Glucose + beta-D-Glucose 1-phosphate  (cytosol)

long-chain fatty acid activation
1. fatty-acid--CoA ligase (tetradecanoate), EC 6.2.1.3
   ATP + CoA + H+ + Myristic acid => PPi + AMP + Myristoyl-CoA  (cytosol)

N-Glycan biosynthesis
1. GDPmannose:dolichyl-phosphate O-beta-D-mannosyltransferase, EC 2.4.1.83
   GDP-mannose + Dolichyl phosphate <=> GDP + Dolichyl phosphate D-mannose  (cytosol)

Glycosphingolipid biosynthesis - ganglio series
1. N-Acetyl-D-galactosaminyl-(N-acetylneuraminyl)-D-galactosyl-D-, EC 3.2.1.52
   H2O + GM2 => N-Acetyl-D-chondrosamine + GM3  (cytosol)

UREA CYCLE
1. rxn07456, EC 6.3.5.5
   2 ATP + NH3 + H2CO3 => 2 ADP + Phosphate + H+ + Carbamoylphosphate  (cytosol)

vancomycin resistance I
1. D-Ala-D-Ala dipeptidase, EC 3.4.13.22, 3.4.17.14
   H2O + Ala-Ala <=> 2 D-Alanine  (cytosol)

Ascorbate and aldarate metabolism
1. rxn07489, EC 3.1.3.-
   H2O + L-Galactose 1-phosphate => Phosphate + H+ + L-Galactose  (cytosol)

Biosynthesis of unsaturated fatty acids
1. rxn07573, EC 1.1.1.-
   NADPH + H+ + 3-Oxostearoyl-CoA => NADP + 3-Hydroxystearoyl-CoA  (cytosol)

heptadecane biosynthesis
1. acyl-[acyl-carrier-protein] synthetase  (n-C18:0), EC 6.2.1.20
   ATP + H+ + ocdca + ACP <=> PPi + AMP + Octadecanoyl-ACP  (cytosol)

9-decynoate biosynthesis
1. acyl-[acyl-carrier-protein] synthetase  (n-C10:0), EC 6.2.1.20
   ATP + H+ + Decanoate + ACP <=> PPi + AMP + Decanoyl-ACP  (cytosol)

enterobacterial common antigen biosynthesis
1. UDP-N-acetylglucosamine:undecaprenylphosphate N-acetylglucosamine -1-phosphate transferase, EC 2.7.8.33
   UDP-N-acetylglucosamine + Undecaprenylphosphate <=> UMP + Undecaprenyl diphospho N-acetyl-glucosamine  (cytosol)

superpathway of fatty acid biosynthesis II (plant)
1. enoyl-[acyl-carrier-protein] reductase (NADH) (n-C16:0), EC 1.3.1.9
   NADH + H+ + (2E)-Hexadecenoyl-[acp] => NAD + Palmitoyl-ACP  (cytosol)
2. fatty-acyl-ACP hydrolase, EC 3.1.2.14
   H2O + Palmitoyl-ACP => H+ + Palmitate + ACP  (cytosol)

superpathway of methylglyoxal degradation
1. D-lactate dehydrogenase, EC 1.1.2.4
   D-Lactate + Ubiquinone-8 => Pyruvate + Ubiquinol-8  (cytosol)

spermine and spermidine degradation I
1. Spermidine acetyltransferase, EC 2.3.1.57
   Acetyl-CoA + Spermidine => CoA + H+ + N1-Acetylspermidine  (cytosol)

Xylene degradation
1. methylmalonate-semialdehyde dehydrogenase (propanol), EC 1.2.1.27
   NAD + CoA + Propanal => NADH + H+ + Propionyl-CoA  (cytosol)

superpathway of phospholipid biosynthesis I (bacteria)
1. stearoyl-glycerol-3-phosphate O-acyltransferase, EC 2.3.1.15
   Glycerol-3-phosphate + strcoa => CoA + 1-octadecanoyl-sn-glycerol 3-phosphate  (cytosol)

Flavone and flavonol biosynthesis
1. beta-D-glucuronoside glucuronosohydrolase, EC 3.2.1.31
   H2O + Luteolin 7-O-[beta-D-glucuronosyl-(1->2)-beta-D-glucuronide]-4'-O-beta-D- glucuronide => Glucuronate + Luteolin 7-O-beta-D-diglucuronide  (cytosol)

Phosphonate and phosphinate metabolism
1. acetyl-CoA:demethylphosphinothricin N-acetyltransferase, EC 2.3.1.-, 2.3.1.183
   Acetyl-CoA + Demethylphosphinothricin <=> CoA + N-Adpt  (cytosol)

sulfide oxidation III (persulfide dioxygenase)
1. S-sulfanylglutathione:oxygen oxidoreductase, EC 1.13.11.18
   H2O + O2 + S-Sulfanylglutathione => GSH + Sulfite  (cytosol)

ketogluconate metabolism
1. 2-dehydro-L-idonate:NADP+ 5-oxidoreductase, EC 1.1.1.274
   NADP + L-Sorbosonate <=> NADPH + H+ + 2,5-diketo-D-gluconate  (cytosol)

ATP biosynthesis
1. ATP synthase (four protons for one ATP) (periplasm), EC 3.6.3.14, 7.1.2.2
   ADP [cytosol] + Phosphate [cytosol] + 4 H+ [extracellularC] => H2O [cytosol] + ATP [cytosol] + 3 H+ [cytosol]

L-leucine degradation I
1. 4-Methyl-2-oxopentanoate:NAD+ oxidoreductase, EC 1.2.1.25
   ADP + Phosphate + Isovaleryl-CoA => ATP + CoA + Isovaleric acid  (cytosol)